LPS lipid A biosynthesis in Frigidibacter albus

Class: Bacterial outer membrane biogenesis. Proteins placed by automatic annotation (unreviewed entries).

Member: UDP-N-acetylglucosamine diphosphorylase (EC 2.7.7.23); glucosamine-1-phosphate N-acetyltransferase (EC 2.3.1.157). Genes: glmU (GS660_03905, A0A6L8VF86)
  N-acetyl-alpha-D-glucosamine 1-phosphate + UTP + H(+) = UDP-N-acetyl-alpha-D-glucosamine + diphosphate [RHEA:13509]
  alpha-D-glucosamine 1-phosphate + acetyl-CoA = N-acetyl-alpha-D-glucosamine 1-phosphate + CoA + H(+) [RHEA:13725]
Member: UDP-3-O-(3-hydroxymyristoyl)glucosamine N-acyltransferase (EC 2.3.1.191). Genes: lpxD (GS660_16250, A0A6L8VJV3)
  a UDP-3-O-[(3R)-3-hydroxyacyl]-alpha-D-glucosamine + a (3R)-hydroxyacyl-[ACP] = a UDP-2-N,3-O-bis[(3R)-3-hydroxyacyl]-alpha-D-glucosamine + holo-[ACP] + H(+) [RHEA:53836]
